Mycolic acid biosynthesis - Spirosoma pollinicola
KEGG pathway spir00074
Organism: Spirosoma pollinicola (Prokaryotes > Bacteria > Bacteroidota > Spirosoma)
Projected from a reference pathway through KEGG orthologs, so not all of it need apply to this organism.
Class: Metabolism > Lipid metabolism

Mycolic acids are alpha-alkyl, beta-hydroxy long-chain fatty acids, which are essential components of the cell walls of mycobacteria and related bacteria such as Nocardia and Rhodococcus. The structures of mycolic acids are composed of a meromycolic chain and an alpha-branch. Functional groups and carbon chain lengths vary depending on the genus, species and strain levels of bacteria. Corynebacteria also synthesize mycolic acids, called corynomycolic acids, which are shorter and less modified than mycobacterial mycolic acids. In mycobacteria, the biosynthetic pathway starts with de novo synthesis and elongation of fatty acids by FAS I and FAS II, respectively. FAS II products undergo further elongation, desaturation and modification to produce meromycolic acids, while carboxylation of very-long-chain acyl-CoA further elongated by FAS I yields carboxyacyl-CoA (alpha-branch). Mycolic beta-ketoester formed by condensation of the activated meromycolic chain and the carboxylated acyl chain, upon reduction, leads to the mature mycolate, TMM (trehalose monomycolate). Mycolyltransferase (Ag85) then catalyzes the transfer of a mycolate from TMM to the cell wall arabinogalactan and to other TMMs to form mAGP and TDM (trehalose dimycolate), respectively.

Reactions:
* Malonyl-CoA + Acyl-carrier protein => Malonyl-[acyl-carrier protein]. Malonyl-CoA + Acyl-carrier protein <=> CoA + Malonyl-[acyl-carrier protein] (R01626, EC 2.3.1.39). Catalysed by [acyl-carrier-protein] S-malonyltransferase: fabD (CWM47_26080).

Other genes on the map:
* CWM47_05185: phosphopantetheine-binding protein [K02078]
* CWM47_06600: acyl carrier protein [K02078]
* CWM47_11205: acyl carrier protein [K02078]
* CWM47_17195: acyl-ACP desaturase [K03921; EC 1.14.19.2, 1.14.19.11, 1.14.19.26]
